Alanine and Aspartate Metabolism in Desulfovibrio africanus str Walvis Bay
Subsystem of EMBL GEMs Desulfovibrio africanus str Walvis Bay, a genome-scale metabolic model of Desulfovibrio africanus str Walvis Bay. It holds 7 reactions and 12 genes.
The model file names no subsystems; reactions are grouped by the subsystem or pathway that their identifiers have in BiGG, VMH, KEGG or MetaCyc, so a group may be only a fragment of its pathway.

reaction | equation | compartment | EC | gene rule | PMID
ALAR: Alanine racemase | L-Alanine ⇌ D-Alanine | cytosol | 5.1.1.1 | WP_014260894.1 | -
ALATA_L: L-alanine transaminase | 2-Oxoglutarate + L-Alanine ⇌ L-Glutamate + Pyruvate | cytosol | 2.6.1.2 | WP_014258700.1 or WP_014260672.1 or WP_014261544.1 | -
ASPTA: Aspartate transaminase | 2-Oxoglutarate + L-Aspartate ⇌ L-Glutamate + Oxaloacetate | cytosol | 2.6.1.1 | WP_005983660.1 or WP_014259137.1 or WP_014259849.1 | -
ASPTA6: E L-alanine-alpha-keto acid aminotransferase | L-Alanine + Oxaloacetate ⇌ L-Aspartate + Pyruvate | cytosol | 2.6.1.12 | WP_014258595.1 | -
ASNS1: Asparagine synthase (glutamine-hydrolysing) | L-Aspartate + ATP + L-Glutamine + H2O → AMP + L-Asparagine + L-Glutamate + H+ + Diphosphate | cytosol | 6.3.5.4 | WP_014259519.1 or WP_014261594.1 | -
ASNN: L-asparaginase | L-Asparagine + H2O → L-Aspartate + Ammonium | cytosol | 3.5.1.38 | WP_014261278.1 | -
ASPO1: L-aspartate oxidase | L-Aspartate + H2O + O2 → Hydrogen peroxide + Ammonium + Oxaloacetate | cytosol | 1.4.3.2 | WP_014260882.1 | -